MapMan bin: Multi-process regulation > circadian clock system > morning element regulation > activation factor (LWD)
Species: Olea europaea
Database: MapMan bin assignment (PLAZA 5.0)
Identifier: 27.1.5.1
Parent bin: Multi-process regulation > circadian clock system > morning element regulation

Genes assigned to this bin (1):
- Oeu040092.1
